Pathway: Glutathione metabolism - Cupriavidus nantongensis
KEGG pathway cnan00480
Organism: Cupriavidus nantongensis (Prokaryotes > Bacteria > Betaproteobacteria > Cupriavidus)
Genes are placed on KEGG's reference pathway by orthology. The organism may not use every step.
Class: Metabolism > Metabolism of other amino acids

Reactions
5-Oxoproline => L-Glutamate. ATP + 5-Oxoproline + 2 H2O <=> ADP + Orthophosphate + L-Glutamate (R00251, EC 3.5.2.9). Catalysed by 5-oxoprolinase (ATP-hydrolysing) subunit A: A2G96_01715; 5-oxoprolinase (ATP-hydrolysing) subunit B: A2G96_01705; 5-oxoprolinase (ATP-hydrolysing) subunit C: A2G96_01710.
Glutathione => Cys-Gly + L-Glutamate. Glutathione + H2O <=> Cys-Gly + L-Glutamate (R00494, EC 3.4.19.13). Catalysed by gamma-glutamyltranspeptidase / glutathione hydrolase: A2G96_17480, A2G96_22010, A2G96_28295, A2G96_06385, A2G96_06485, A2G96_13800.
Glutathione + L-Amino acid => (5-L-Glutamyl)-L-amino acid + Cys-Gly. Glutathione + L-Amino acid <=> Cys-Gly + (5-L-Glutamyl)-L-amino acid (R01262, EC 2.3.2.2). Catalysed by gamma-glutamyltranspeptidase / glutathione hydrolase: A2G96_17480, A2G96_22010, A2G96_28295, A2G96_06385, A2G96_06485, A2G96_13800.
R-S-Glutathione => R-S-Cysteinylglycine + L-Glutamate. R-S-Glutathione + H2O <=> R-S-Cysteinylglycine + L-Glutamate (R03916, EC 2.3.2.2). Catalysed by gamma-glutamyltranspeptidase / glutathione hydrolase: A2G96_17480, A2G96_22010, A2G96_28295, A2G96_06385, A2G96_06485, A2G96_13800.
Glutathione <=> Cys-Gly + 5-Oxoproline (R11861, EC 4.3.2.7). Catalysed by glutathione-specific gamma-glutamylcyclotransferase: A2G96_17540.

Modules complete in this genome
Glutathione biosynthesis, glutamate => glutathione (M00118)
